Organism: Segniliparus rotundus DSM 44985. Proteins placed by automatic annotation (unreviewed entries).

Sub-pathway: protein N(6)-(lipoyl)lysine from octanoyl-[acyl-carrier-protein]
Step 1 of 2: lipoyl(octanoyl) transferase (EC 2.3.1.181). Genes: lipB (Srot_2232, D6ZA13)
  octanoyl-[ACP] + L-lysyl-[protein] = N(6)-octanoyl-L-lysyl-[protein] + holo-[ACP] + H(+) [RHEA:17665]
Step 2 of 2: lipoyl synthase (EC 2.8.1.8). Genes: lipA (Srot_2235, D6ZA16)
  [[Fe-S] cluster scaffold protein carrying a second [4Fe-4S](2+) cluster] + N(6)-octanoyl-L-lysyl-[protein] + 2 oxidized [2Fe-2S]-[ferredoxin] + 2 S-adenosyl-L-methionine + 4 H(+) = [[Fe-S] cluster scaffold protein] + N(6)-[(R)-dihydrolipoyl]-L-lysyl-[protein] + 4 Fe(3+) + 2 hydrogen sulfide + 2 5'-deoxyadenosine + 2 L-methionine + 2 reduced [2Fe-2S]-[ferredoxin] [RHEA:16585]

Pathway: protein lipoylation via endogenous pathway (protein modification) in Segniliparus rotundus DSM 44985.
